Regulon: LOC104103599 targets
Species: Nicotiana tomentosiformis
Database: PlantRegMap

Genes with the motif in their promoter (920):
LOC104102383, LOC104104845, LOC104089337, LOC104116530, LOC104119505, LOC104109722, LOC104107936, LOC104104593, LOC104097381, LOC104114288, LOC104100471, LOC104103296, LOC104098788, LOC104093276, LOC104089571, LOC104088505, LOC104099230, LOC104108688, LOC104112999, LOC104118024, LOC104088541, LOC104118865, LOC104088997, LOC104085013, LOC104117022,
LOC104108965, LOC104118258, NitoCp084, LOC104085553, LOC104092910, LOC104097454, LOC104107309, LOC104115254, LOC104098911, LOC104113511, LOC104102328, LOC104102092, LOC104116979, LOC104100472, LOC104096252, LOC104107261, LOC104086589, LOC104100206, LOC104114777, LOC104110521, LOC104116594, LOC104108989, LOC104117052, LOC104112247, LOC104101258,
LOC104120008, LOC104111999, LOC104100081, LOC104118650, LOC104121144, LOC104117620, LOC104119531, LOC104090940, LOC104091392, LOC104117675, LOC104088404, LOC104094075, LOC104097561, LOC104103826, LOC104100418, LOC104091954, LOC104093943, LOC104113040, LOC104108136, LOC104089250, LOC104085243, LOC104105989, LOC104096337, LOC104115988, LOC104121351,
LOC104113743, LOC104105182, LOC104110489, LOC104099444, LOC104118202, LOC104098312, LOC104113172, LOC104094047, LOC104087600, LOC104117174, LOC104096713, LOC104102889, LOC104101323, LOC104116636, LOC104121464, LOC104119020, LOC104106247, LOC104108951, LOC104101514, LOC104085797, LOC104084815, LOC104113007, LOC104117414, LOC104117301, LOC104110388,
LOC104119518, LOC104112079, LOC104089504, LOC104091010, LOC104110610, LOC104088683, LOC104117417, LOC104119880, LOC104107356, LOC104101153, LOC104109777, LOC104102706, LOC104097493, LOC104118263, LOC104106466, LOC104097812, LOC104096010, LOC104089117, LOC104100361, LOC104109265, LOC104100089, LOC104094124, LOC104104642, LOC104110355, LOC104096482,
LOC104094476, LOC104107296, LOC104092699, LOC104105559, LOC104103973, LOC104121156, LOC104117557, LOC104120815, LOC104103795, LOC104097212, LOC104088550, LOC104116143, LOC104111925, LOC104103281, LOC104112970, LOC104086457, LOC104106866, LOC104099094, LOC104090964, LOC104112374, LOC104118698, LOC104103690, LOC104092190, LOC104107726, LOC104120101,
LOC104110202, LOC104108217, LOC104099980, LOC104113086, LOC104087080, LOC104114499, LOC104100942, LOC104087132, LOC104095003, LOC104111962, LOC104102250, LOC104104871, LOC104090914, LOC104114466, LOC104113154, LOC104084820, LOC104088360, LOC104117399, LOC104097369, LOC104098983, LOC104112670, LOC104113153, LOC104110510, LOC104106100, LOC104107990,
LOC104085672, LOC104116512, LOC104117210, LOC104088786, LOC104118462, LOC104120989, LOC104087233, LOC104101997, LOC104104802, LOC104108218, LOC104109903, LOC104095778, LOC104096577, LOC104120040, LOC104104329, LOC104112454, LOC104115068, LOC104101819, LOC104100895, LOC104111908, LOC104104722, LOC104088710, LOC104086558, LOC104102153, LOC104110318,
LOC104090327, LOC104105767, LOC104107192, LOC104121039, LOC104101789, LOC104116145, LOC104101927, LOC104108124, TRNAS-AGA, LOC104098947, LOC104095834, LOC104115521, LOC104093997, LOC104116880, LOC104092417, LOC104090944, LOC104086212, LOC104091966, LOC104120971, LOC104109435, LOC104110080, LOC104114068, LOC104116762, LOC104108899, LOC104110543,
LOC104105623, LOC104103322, LOC104097647, LOC104091872, LOC104086391, LOC104110696, LOC104086625, LOC104099760, LOC104115750, LOC104120327, LOC104116971, LOC104108617, LOC104087124, LOC104100137, LOC104099202, LOC104091811, LOC104109122, LOC104095227, LOC104098092, LOC104096499, LOC104098444, LOC104104014, LOC104103001, LOC104113839, LOC104086497,
LOC104110751, LOC104118279, LOC104113925, LOC104117984, LOC104091506, LOC104110649, LOC104118739, LOC104110273, LOC104102066, LOC104104249, LOC104091978, LOC104098640, LOC104094477, LOC104095822, LOC104090514, LOC104112038, LOC104117586, LOC104090610, LOC104109378, LOC104116023, LOC104115170, LOC104107921, LOC104096426, LOC104100007, LOC104099477,
LOC104119856, LOC104093309, LOC104114458, LOC104119979, LOC104090083, LOC104086312, LOC104089056, LOC104092913, LOC104100438, LOC104098771, LOC104093834, LOC104106574, LOC104116927, LOC104089746, LOC104087844, LOC104106586, LOC104100884, LOC104116103, LOC104090771, LOC104109475, LOC104113156, LOC104089468, LOC104092650, LOC104119920, LOC104096815,
LOC104106976, LOC104094223, LOC104085904, LOC104091653, LOC104092904, LOC104107887, LOC104093010, LOC104118471, LOC104116205, LOC104104494, LOC104119061, LOC104098366, LOC104112801, LOC104111948, LOC104107137, LOC104114755, LOC104091552, LOC104093673, LOC104112092, LOC104116993, LOC104112380, LOC104098989, LOC104086277, LOC104109735, LOC104114062,
LOC104120175, LOC104097105, LOC104086146, LOC104109275, LOC104117078, LOC104113493, LOC104118927, LOC104107854, LOC104095800, LOC104101911, LOC104090292, LOC104103153, TRNAN-GUU, LOC104090827, LOC104096507, LOC104097514, LOC104105829, LOC104101950, LOC104095108, LOC104084699, LOC104090630, LOC104095929, LOC104103815, LOC104114406, LOC104119433,
LOC104109585, LOC104119414, LOC104094703, LOC104096805, LOC104113738, LOC104117783, LOC104097309, LOC104091347, LOC104098300, LOC104095665, LOC104097256, LOC104095244, LOC104092292, LOC104087715, TRNAR-CCG, LOC104102021, LOC104089868, LOC104109753, LOC104088315, LOC104102098, LOC104121124, LOC104086195, LOC104120600, LOC104100886, LOC104112035,
LOC104106427, LOC104105471, LOC104112500, LOC104111455, LOC104121057, LOC104097564, LOC104086392, LOC104095035, LOC104101785, LOC104109128, LOC104112593, LOC104111624, LOC104103845, LOC104094382, LOC104113572, LOC104100941, LOC104094630, LOC104094676, LOC104109123, LOC104115019, LOC104114816, LOC104086700, TRNAG-UCC, LOC104088389, LOC104113271,
LOC104086308, LOC104103064, LOC104109775, LOC104113723, LOC104094752, LOC104111565, LOC104103737, LOC104114620, LOC104091933, LOC104104486, LOC104103215, LOC104116726, LOC104102168, LOC104110997, LOC104112321, LOC104111198, LOC104115115, LOC104085047, LOC104112314, LOC104099408, LOC104100042, LOC104085294, LOC104119458, LOC104107231, LOC104098538,
LOC104096803, LOC104099570, LOC104091249, LOC104114305, LOC104091362, LOC104113827, LOC104117804, LOC104088102, LOC104120257, LOC104116423, LOC104115683, LOC104100073, LOC104097462, LOC104086604, LOC104121674, LOC104108024, LOC104113851, LOC104090919, LOC104097921, LOC104095940, LOC104097963, LOC104108464, LOC104105333, LOC104119555, LOC104088545,
LOC104097197, LOC104118662, LOC104096780, LOC104117741, LOC104098615, LOC104118990, LOC104106613, TRNAY-GUA, LOC104111594, LOC104118906, LOC104104469, LOC104114011, LOC104099839, LOC104117748, LOC104097327, LOC104090691, LOC104103440, LOC104097018, LOC104097859, LOC104116564, LOC104108003, LOC104115041, LOC104112549, LOC104085404, LOC104089208,
LOC104118420, LOC104089688, LOC104086202, rps4, LOC104092394, LOC104089619, LOC104118308, LOC104104912, LOC104104356, LOC104084849, LOC104100625, LOC104093701, LOC104093889, LOC104107829, LOC104091620, LOC104094920, LOC104107681, LOC104095256, LOC104085442, LOC104108531, LOC104114489, LOC104114090, LOC104112248, LOC104104482, LOC104087241,
TRNAV-AAC, LOC104101145, LOC104103945, LOC104106266, LOC104085730, LOC104117737, LOC104117566, LOC104085574, LOC104084863, LOC104113580, LOC104117556, LOC104093909, LOC104091049, LOC104104232, LOC104099494, LOC104118836, LOC104100815, LOC104103599, LOC104093744, LOC104092548, LOC104098471, LOC104087825, LOC104090496, LOC104094691, LOC104099442,
LOC104099374, LOC104117897, LOC104098109, LOC104109220, LOC104096678, LOC104089921, LOC104096170, LOC104106560, LOC104116086, LOC104118918, LOC104097619, LOC104090727, LOC104114898, LOC104103659, TRNAL-UAG, LOC104095350, LOC104105676, LOC104097030, LOC104098523, LOC104107785, LOC104105104, LOC104114612, LOC104099433, LOC104108370, LOC104087480,
LOC104112781, LOC104119029, LOC104121314, LOC104118402, LOC104109644, LOC104090525, LOC104090880, LOC104102088, LOC104085652, LOC104092360, LOC104112017, LOC104114058, LOC104099622, LOC104110091, LOC104101255, LOC104112673, LOC104090989, LOC104101314, LOC104086699, LOC104103581, LOC104085311, LOC104118398, LOC104120542, LOC104104139, LOC104121303,
LOC104084984, LOC104105390, LOC104109669, LOC104115638, LOC104089185, LOC104119255, LOC104109866, LOC104116648, LOC104110060, LOC104087082, LOC104120985, LOC104113538, LOC104087992, LOC104092196, LOC104108248, LOC104085968, LOC104111921, LOC104121307, LOC104117028, LOC104109850, LOC104110310, LOC104103998, LOC104100458, LOC104120203, LOC104100365,
LOC104107678, LOC104104937, LOC104108668, LOC104111595, LOC104120467, LOC104100825, LOC104097826, LOC104093111, LOC104102477, LOC104096849, LOC104109562, LOC104088638, LOC104097661, LOC104114607, LOC104107756, LOC104100200, LOC104117207, LOC104120109, LOC104089759, LOC104101026, LOC104093397, LOC104116613, LOC104121103, LOC104096564, LOC104095421,
LOC104117768, LOC104108382, LOC104106653, LOC104118961, LOC104104819, LOC104113758, LOC104088410, LOC104102519, LOC104088758, LOC104120621, LOC104118835, LOC104085966, LOC104102919, LOC104098436, LOC104114804, LOC104120390, LOC104090122, LOC104104671, LOC104101374, LOC104097053, LOC104090013, LOC104120448, LOC104111253, LOC104112185, LOC104118405,
LOC104115688, LOC104107027, LOC104116994, LOC104093865, LOC104107581, LOC104095473, NitoCp105, LOC104118290, LOC104097101, TRNAQ-UUG, LOC104086744, LOC104107243, LOC104093712, LOC104088924, LOC104104740, LOC104104285, LOC104118328, LOC104106913, LOC104115219, LOC104100583, LOC104108254, LOC104096648, LOC104095651, LOC104116042, LOC104107173,
LOC104117079, LOC104101510, LOC104106836, LOC104085366, LOC104120993, LOC104089429, LOC104094688, LOC104115914, LOC104100533, LOC104087334, LOC104114214, LOC104107984, LOC104085870, LOC104110464, LOC104108523, LOC104106223, LOC104089654, LOC104104445, LOC104104091, LOC104101564, LOC104115686, LOC104110945, LOC104092657, LOC104101304, LOC104097209,
LOC104088633, LOC104084717, LOC104092042, LOC104086465, LOC104087643, LOC104084819, LOC104109519, LOC104097871, LOC104094097, LOC104096510, LOC104090218, LOC104093006, LOC104104028, LOC104106669, LOC104085518, LOC104097961, LOC104108030, LOC104091226, LOC104096784, LOC104117483, LOC104119984, LOC104108185, TRNAG-GCC, LOC104091982, LOC104098532,
LOC104086908, LOC104097201, LOC104090043, LOC104098642, LOC104093811, LOC104097532, LOC104091493, LOC104096524, LOC104095806, TRNAW-CCA, LOC104114803, LOC104085835, LOC104096030, LOC104103176, LOC104106314, LOC104113494, LOC104111094, LOC104118753, LOC104117232, LOC104098689, LOC104103087, LOC104096393, LOC104099025, LOC104105840, LOC104112773,
LOC104085846, LOC104089282, LOC104094164, LOC104120849, LOC104097372, LOC104117845, LOC104106900, LOC104100024, LOC104106196, LOC104120881, LOC104120220, LOC104117420, LOC104099013, LOC104090314, LOC104108815, LOC104094897, LOC104091069, LOC104100586, LOC104120425, LOC104091838, LOC104090993, LOC104119325, LOC104090047, LOC104113739, LOC104097014,
LOC104119912, LOC104089966, LOC104104488, LOC104120421, LOC104104652, LOC104100272, LOC104120528, LOC104101362, LOC104107548, LOC104100196, LOC104093720, LOC104117691, LOC104118042, LOC104120418, LOC104113205, LOC104098644, LOC104089178, LOC104103273, LOC104097118, LOC104104333, LOC104118551, LOC104120171, LOC104109737, LOC104097870, LOC104121141,
LOC104105714, LOC104099424, LOC104091739, LOC104085320, LOC104114811, LOC104087519, LOC104102784, LOC104084791, LOC104108397, LOC104098339, LOC104099751, LOC104107282, LOC104099389, LOC104113593, LOC104115144, LOC104102379, LOC104117000, LOC104103418, LOC104099748, LOC104105537, LOC104097602, LOC104088111, LOC104095414, LOC104118079, LOC104085800,
LOC104105375, LOC104099569, LOC104087283, LOC104116695, LOC104112475, LOC104106993, LOC104101937, LOC104096280, LOC104085889, LOC104095251, LOC104086596, LOC104117464, LOC104097638, LOC104085043, LOC104111587, LOC104097787, LOC104094755, LOC104091253, LOC104108466, LOC104121365, LOC104103095, LOC104089999, LOC104108324, LOC104091694, LOC104104159,
LOC104085180, LOC104087348, LOC104121631, LOC104102236, LOC104099568, LOC104120862, LOC104101112, LOC104115741, LOC104100763, LOC104084962, LOC104085976, LOC104109911, LOC104109749, LOC104104320, LOC104089317, rrn16, LOC104115983, LOC104105443, LOC104089021, LOC104094978, LOC104103029, LOC104087301, LOC104107758, LOC104111093, LOC104086201,
LOC104118683, LOC104105748, LOC104106094, LOC104106329, LOC104103140, LOC104085400, LOC104101177, LOC104118798, LOC104108812, LOC104106418, LOC104120380, LOC104106099, LOC104104017, LOC104087025, LOC104087924, LOC104085581, LOC104084681, LOC104107644, LOC104109102, LOC104098555, LOC104106166, LOC104095482, LOC104097620, LOC104097712, LOC104092563,
LOC104097265, LOC104105309, LOC104084855, LOC104116066, LOC104114312, LOC104118873, LOC104089914, LOC104107539, LOC104086417, LOC104086373, LOC104102589, LOC104116919, LOC104109162, LOC104120702, LOC104085922, LOC104121189, LOC104116820, LOC104092590, LOC104101562, LOC104108618
